Organism: Rattus norvegicus (translated from human by orthology)
Modification: phosphorylation
Evidence: text mining, prediction, high-throughput screens or automatic expansion of pathway diagrams; not curated as such by hand; the effect may be indirect

Proteins and sites reported downstream:
- Stat3: Tyr705 [Sparser; PMID 26322020]

Upstream protein: A0A8I6ACA8